FMN biosynthesis in Stappia albiluteola

Class: Cofactor biosynthesis. Proteins placed by automatic annotation (unreviewed entries).

Sub-pathway: FMN from riboflavin (ATP route)
Step 1 of 1: riboflavin kinase (EC 2.7.1.26); FAD synthase (EC 2.7.7.2). Genes: H2509_17900 (A0A839AIP8)
  riboflavin + ATP = FMN + ADP + H(+) [RHEA:14357]
  FMN + ATP + H(+) = FAD + diphosphate [RHEA:17237]
